Sphingolipid metabolism - Nitrosomonas stercoris
KEGG pathway nst00600
Organism: Nitrosomonas stercoris (Prokaryotes > Bacteria > Betaproteobacteria > Nitrosomonas)
Projected from a reference pathway through KEGG orthologs, so not all of it need apply to this organism.
Class: Metabolism > Lipid metabolism

Reactions:
- Palmitoyl-CoA => 3-Dehydrosphinganine. Palmitoyl-CoA + L-Serine <=> 3-Dehydrosphinganine + CoA + CO2 (R01281, EC 2.3.1.50). Catalysed by serine palmitoyltransferase: Nstercoris_01233.
- 3-Dehydrosphinganine => Oxidized ceramide. 3-Dehydrosphinganine + Acyl-CoA <=> Oxidized ceramide + CoA (R13552, EC 2.3.1.-). Catalysed by bacterial ceramide synthase: Nstercoris_00176.
- Oxidized ceramide <=> Dihydroceramide (R13564, EC 1.-.-.-). Catalysed by ceramide reductase: Nstercoris_01231.
